Organism: Andreprevotia lacus DSM 23236. Proteins placed by automatic annotation (unreviewed entries).

Sub-pathway: iminoaspartate from L-aspartate (oxidase route)
Step 1 of 1: L-aspartate oxidase (EC 1.4.3.16). Genes: SAMN02745857_02096 (A0A1W1XN33)
  L-aspartate + O2 = iminosuccinate + H2O2 [RHEA:25876]

Sub-pathway: nicotinate D-ribonucleotide from nicotinate
Step 1 of 1: nicotinate phosphoribosyltransferase (EC 6.3.4.21). Genes: pncB (SAMN02745857_00750, A0A1W1X7X6)
  5-phospho-alpha-D-ribose 1-diphosphate + nicotinate + ATP + H2O = nicotinate beta-D-ribonucleotide + ADP + phosphate + diphosphate [RHEA:36163]

Sub-pathway: quinolinate from L-kynurenine
Step 2 of 3: kynureninase (EC 3.7.1.3). Genes: kynU (SAMN02745857_01542, A0A1W1XH37)
  L-kynurenine + H2O = anthranilate + L-alanine + H(+) [RHEA:16813]
  3-hydroxy-L-kynurenine + H2O = 3-hydroxyanthranilate + L-alanine + H(+) [RHEA:25143]

Sub-pathway: nicotinate D-ribonucleotide from quinolinate
Step 1 of 1: nicotinate-nucleotide diphosphorylase (carboxylating) (EC 2.4.2.19). Genes: SAMN02745857_02343 (A0A1W1XPW6)
  nicotinate beta-D-ribonucleotide + CO2 + diphosphate = quinolinate + 5-phospho-alpha-D-ribose 1-diphosphate + 2 H(+) [RHEA:12733]

Sub-pathway: deamido-NAD(+) from nicotinate D-ribonucleotide
Step 1 of 1: nicotinate-nucleotide adenylyltransferase (EC 2.7.7.18). Genes: nadD (SAMN02745857_04137, A0A1W1Y0W7)
  nicotinate beta-D-ribonucleotide + ATP + H(+) = deamido-NAD(+) + diphosphate [RHEA:22860]

Sub-pathway: NAD(+) from deamido-NAD(+) (L-Gln route)
Step 1 of 1: NAD(+) synthase (glutamine-hydrolyzing) (EC 6.3.5.1). Genes: nadE (SAMN02745857_00114, A0A1W1WXK6), nadE (SAMN02745857_00749, A0A1W1X768)
  deamido-NAD(+) + L-glutamine + ATP + H2O = L-glutamate + AMP + diphosphate + NAD(+) + H(+) [RHEA:24384]

Not placed at a step:
Other members. Genes: SAMN02745857_00204 (A0A1W1WXW4)

Pathway: NAD(+) biosynthesis (cofactor biosynthesis) in Andreprevotia lacus DSM 23236.
